Pathway: Oxidative phosphorylation - Microbacterium limosum
KEGG pathway mliy00190
Organism: Microbacterium limosum (Prokaryotes > Bacteria > Actinomycetota > Microbacterium)
Projected from a reference pathway through KEGG orthologs, so not all of it need apply to this organism.
Class: Metabolism > Energy metabolism

Reactions
  Succinate + Quinone => Fumarate + Hydroquinone. Quinone + Succinate <=> Hydroquinone + Fumarate (R02164, EC 1.3.5.1). Catalysed by succinate dehydrogenase flavoprotein subunit: sdhA (RYJ27_09130); succinate dehydrogenase iron-sulfur subunit: RYJ27_09135; succinate dehydrogenase cytochrome b subunit: sdhC (RYJ27_09120); succinate dehydrogenase membrane anchor subunit: RYJ27_09125.

Other genes on the map
  RYJ27_09510: FAD-dependent oxidoreductase [K03885; EC 1.6.5.9]
  RYJ27_04580: Rieske 2Fe-2S domain-containing protein [K03890; EC 7.1.1.8]
  RYJ27_04575: ubiquinol-cytochrome c reductase cytochrome b subunit [K03891; EC 7.1.1.8]
  RYJ27_04585: c-type cytochrome [K03889; EC 7.1.1.8]
  RYJ27_06975: heme o synthase [K02257; EC 2.5.1.141]
  RYJ27_04565: cytochrome c oxidase subunit 4 [K27109; EC 7.1.1.9]
  RYJ27_04590: heme-copper oxidase subunit III [K02276; EC 7.1.1.9]
  ctaD (RYJ27_04560): cytochrome c oxidase subunit I [K02274; EC 7.1.1.9]
  coxB (RYJ27_04555): cytochrome c oxidase subunit II [K02275; EC 7.1.1.9]
  RYJ27_06965: COX15/CtaA family protein [K02259; EC 1.17.99.9]
  RYJ27_03065: cytochrome ubiquinol oxidase subunit I [K00425; EC 7.1.1.7]
  cydB (RYJ27_03060): cytochrome d ubiquinol oxidase subunit II [K00426; EC 7.1.1.7]
  atpA (RYJ27_08190): F0F1 ATP synthase subunit alpha [K02111; EC 7.1.2.2, 7.2.2.1]
  atpD (RYJ27_08180): F0F1 ATP synthase subunit beta [K02112; EC 7.1.2.2, 7.2.2.1]
  RYJ27_08185: F0F1 ATP synthase subunit gamma [K02115]
  RYJ27_08195: F0F1 ATP synthase subunit delta [K02113]
  RYJ27_08175: F0F1 ATP synthase subunit epsilon [K02114]
  atpB (RYJ27_08210): F0F1 ATP synthase subunit [K02108]
  RYJ27_08200: F0F1 ATP synthase subunit
  atpE (RYJ27_08205): F0F1 ATP synthase subunit [K02110]

Modules complete in this genome
  Succinate dehydrogenase, prokaryotes (M00149)
  Cytochrome bc1 complex respiratory unit (M00151)
  Cytochrome c oxidase, prokaryotes (M00155)
  F-type ATPase, prokaryotes and chloroplasts (M00157)
